A KEGG organism pathway
Organism: Streptomyces malaysiensis HNM0141 (Prokaryotes > Bacteria > Actinomycetota > Streptomyces)
Genes are placed on KEGG's reference pathway by orthology. The organism may not use every step.

## Reaction sequence 1
1) Nitrate => Nitrite. Nitrite + Acceptor + H2O <=> Nitrate + Reduced acceptor (R00798, EC 1.7.99.-). Catalysed by assimilatory nitrate reductase electron transfer subunit: I1A49_15790; nitrate reductase / nitrite oxidoreductase, alpha subunit: I1A49_43040; nitrate reductase / nitrite oxidoreductase, beta subunit: narH (I1A49_43035); assimilatory nitrate reductase catalytic subunit: I1A49_15710; nitrate reductase gamma subunit: narI (I1A49_43025). Alternatively: Nitrate + Hydroquinone <=> Nitrite + Quinone + H2O (R09497, EC 1.7.5.1). Catalysed by nitrate reductase / nitrite oxidoreductase, alpha subunit: I1A49_43040; nitrate reductase / nitrite oxidoreductase, beta subunit: narH; nitrate reductase gamma subunit: narI.
2) Nitrite => Ammonia. Ammonia + 3 NAD+ + 2 H2O <=> Nitrite + 3 NADH + 3 H+ (R00787, EC 1.7.1.15). Catalysed by nitrite reductase (NADH) large subunit: nirB (I1A49_15795); nitrite reductase (NADH) small subunit: nirD (I1A49_15800).

## Further reactions
Ammonia => L-Glutamine. ATP + L-Glutamate + Ammonia <=> ADP + Orthophosphate + L-Glutamine (R00253, EC 6.3.1.2). Catalysed by glutamine synthetase: glnA (I1A49_13760), I1A49_13960, I1A49_35710, I1A49_39070.
L-Glutamate <=> Ammonia. L-Glutamate + NAD+ + H2O <=> 2-Oxoglutarate + Ammonia + NADH + H+ (R00243, EC 1.4.1.2, 1.4.1.3). Catalysed by glutamate dehydrogenase (NAD(P)+): I1A49_42165; glutamate dehydrogenase: I1A49_19330.
L-Glutamate <=> Ammonia. L-Glutamate + NADP+ + H2O <=> 2-Oxoglutarate + Ammonia + NADPH + H+ (R00248, EC 1.4.1.13, 1.4.1.3, 1.4.1.4). Catalysed by glutamate dehydrogenase (NAD(P)+): I1A49_42165; glutamate dehydrogenase (NADP+): gdhA (I1A49_02120), gdhA (I1A49_22425); glutamate synthase (NADPH) large chain: gltB (I1A49_12945); glutamate synthase (NADPH) small chain: I1A49_12940, I1A49_40710.
L-Glutamine => L-Glutamate. 2 L-Glutamate + NADP+ <=> L-Glutamine + 2-Oxoglutarate + NADPH + H+ (R00114, EC 1.4.1.13). Catalysed by glutamate synthase (NADPH) large chain: gltB; glutamate synthase (NADPH) small chain: I1A49_12940, I1A49_40710.
CO2 => HCO3-. HCO3- + H+ <=> CO2 + H2O (R10092, EC 4.2.1.1). Catalysed by carbonic anhydrase: I1A49_13280, I1A49_22145.
2-Nitropropane => Nitrite. Ethylnitronate + Oxygen + Reduced FMN <=> Acetaldehyde + Nitrite + FMN + H2O (R00025, EC 1.13.12.16). Catalysed by nitronate monooxygenase: I1A49_15275, I1A49_16275.
Nitrile => Ammonia. Nitrile + 2 H2O <=> Carboxylate + Ammonia (R00540, EC 3.5.5.1). Catalysed by nitrilase: I1A49_45110.

## Other genes on the map
I1A49_19075: MFS transporter, NNP family, nitrate/nitrite transporter [K02575]
I1A49_43060: MFS transporter, NNP family, nitrate/nitrite transporter [K02575]

## Compounds on the reference map, across all species
Oxygen; CO2; Ammonia; L-Glutamate; Formate; L-Glutamine; Nitrite; Carbamoyl phosphate; Hydroxylamine; Nitrate; HCO3-; Formamide; Nitric oxide; Nitrogen; Nitrile; Nitrous oxide; Cyanate; Carbamate; Hydrazine; Nitroalkane

This pathway is Nitrogen metabolism - Streptomyces malaysiensis HNM0141.
KEGG pathway ssoi00910
Class: Metabolism > Energy metabolism

The biological process of the nitrogen cycle is a complex interplay among different microorganisms catalyzing different reactions, where nitrogen is found in various oxidation states ranging from +5 in nitrate to -3 in ammonia. The core nitrogen cycle involves four reduction pathways and two oxidation pathways. Nitrogen fixation is the process of reducing atmospheric molecular nitrogen to ammonia, a biologically useful reduced form incorporated into amino acids and other vital compounds. The ability of fixing atmospheric nitrogen by the nitrogenase enzyme complex is present in restricted prokaryotes (diazotrophs). The other reduction pathways are assimilatory nitrate reduction and dissimilatory nitrate reduction both for conversion to ammonia, and denitrification. Denitrification is a respiration in which nitrate or nitrite is reduced as a terminal electron acceptor under low oxygen or anoxic conditions, producing gaseous nitrogen compounds (N2, NO and N2O) to the atmosphere. The two oxidation pathways are nitrification and anaerobic ammonium oxidation (anammox). Nitrification is the oxidation of ammonia (NH3) with oxygen into nitrite followed by the oxidation of nitrite into nitrate. The first step is performed by ammonia-oxidizing microorganisms (e.g., Nitrosomonas and Nitrosococcus) and the second step by nitrite-oxidizing microorganisms (e.g., Nitrobacter). Anammox is a biochemical process of oxidizing ammonium (NH4+) into dinitrogen gas (N2) using nitrite as an electron acceptor. It occurs in the anammoxosome, a membrane bound compartment inside the cytoplasm, of anammox bacteria (e.g., Planctomycetes).

## Modules complete in this genome
Dissimilatory nitrate reduction, nitrate => ammonia (M00530)

## Related pathways
Arginine biosynthesis; Alanine, aspartate and glutamate metabolism; Cyanoamino acid metabolism; Glyoxylate and dicarboxylate metabolism; Methane metabolism; Other carbon fixation pathways
